Organism: Chroococcidiopsis thermalis PCC 7203. Proteins placed by automatic annotation (unreviewed entries).

Sub-pathway: D-alanine from L-alanine
Step 1 of 1: alanine racemase (EC 5.1.1.1). Genes: Chro_2259 (K9TY43)
  L-alanine = D-alanine [RHEA:20249]

Pathway: D-alanine biosynthesis (amino-acid biosynthesis) in Chroococcidiopsis thermalis PCC 7203.
